(R)-pantothenate biosynthesis in Agrobacterium tomkonis CFBP 6623

Class: Cofactor biosynthesis. Proteins placed by automatic annotation (unreviewed entries).

Sub-pathway: (R)-pantoate from 3-methyl-2-oxobutanoate
Step 1 of 2: 3-methyl-2-oxobutanoate hydroxymethyltransferase (EC 2.1.2.11). Genes: panB (AGR3A_Lc110145, A0A1S7QZT2)
  (6R)-5,10-methylene-5,6,7,8-tetrahydrofolate + 3-methyl-2-oxobutanoate + H2O = 2-dehydropantoate + (6S)-5,6,7,8-tetrahydrofolate [RHEA:11824]
Step 2 of 2: 2-dehydropantoate 2-reductase (EC 1.1.1.169). Genes: AGR3A_Lc180169 (A0A1S7S375)
  (R)-pantoate + NADP(+) = 2-dehydropantoate + NADPH + H(+) [RHEA:16233]

Sub-pathway: (R)-pantothenate from (R)-pantoate and beta-alanine
Step 1 of 1: pantoate--beta-alanine ligase (AMP-forming) (EC 6.3.2.1). Genes: panC (AGR3A_Lc110144, A0A1S7R0G5)
  (R)-pantoate + beta-alanine + ATP = (R)-pantothenate + AMP + diphosphate + H(+) [RHEA:10912]
